A KEGG organism pathway
Organism: Pseudoblastomonas flavescens (Prokaryotes > Bacteria > Alphaproteobacteria > Pseudoblastomonas)
Projected from a reference pathway through KEGG orthologs, so not all of it need apply to this organism.

Reaction sequence 1 (genes listed for only part of it)
(1) GTP => Formamidopyrimidine nucleoside triphosphate. GTP + H2O <=> Formamidopyrimidine nucleoside triphosphate (R00428, EC 3.5.4.16). Catalysed by GTP cyclohydrolase IA: folE (QQW98_12990).
(2) Formamidopyrimidine nucleoside triphosphate => 2,5-Diaminopyrimidine nucleoside triphosphate. Formamidopyrimidine nucleoside triphosphate + H2O <=> 2,5-Diaminopyrimidine nucleoside triphosphate + Formate (R05046, EC 3.5.4.16). Catalysed by GTP cyclohydrolase IA: folE.
(3) 2,5-Diaminopyrimidine nucleoside triphosphate <=> 2,5-Diamino-6-(5'-triphosphoryl-3',4'-trihydroxy-2'-oxopentyl)-amino-4-oxopyrimidine (R05048, EC 3.5.4.16). Catalysed by GTP cyclohydrolase IA: folE.
(4) 2,5-Diamino-6-(5'-triphosphoryl-3',4'-trihydroxy-2'-oxopentyl)-amino-4-oxopyrimidine => 7,8-Dihydroneopterin 3'-triphosphate. 7,8-Dihydroneopterin 3'-triphosphate + H2O <=> 2,5-Diamino-6-(5'-triphosphoryl-3',4'-trihydroxy-2'-oxopentyl)-amino-4-oxopyrimidine (R04639, EC 3.5.4.16). Catalysed by GTP cyclohydrolase IA: folE.
(5) 7,8-Dihydroneopterin 3'-triphosphate => Dihydroneopterin phosphate. Reaction R04638. No gene is listed for this step.
(6) Dihydroneopterin phosphate => 7,8-Dihydroneopterin. Reaction R04621. No gene is listed for this step.
Alternative to steps 5-6: 7,8-Dihydroneopterin 3'-triphosphate => 7,8-Dihydroneopterin. 7,8-Dihydroneopterin 3'-triphosphate + 3 H2O <=> 7,8-Dihydroneopterin + 3 Orthophosphate (R04620, EC 3.1.3.1). Catalysed by alkaline phosphatase D: QQW98_05780, QQW98_11470.
(7) 7,8-Dihydroneopterin => 6-(Hydroxymethyl)-7,8-dihydropterin. 7,8-Dihydroneopterin <=> Glycolaldehyde + 6-(Hydroxymethyl)-7,8-dihydropterin (R03504, EC 4.1.2.25). Catalysed by 7,8-dihydroneopterin aldolase/epimerase/oxygenase: QQW98_00905.
(8) 6-(Hydroxymethyl)-7,8-dihydropterin => 6-Hydroxymethyl-7,8-dihydropterin diphosphate. ATP + 6-(Hydroxymethyl)-7,8-dihydropterin <=> AMP + 6-Hydroxymethyl-7,8-dihydropterin diphosphate (R03503, EC 2.7.6.3). Catalysed by 2-amino-4-hydroxy-6-hydroxymethyldihydropteridine diphosphokinase: folK (QQW98_03205).
(9) From the product of step 7: 6-(Hydroxymethyl)-7,8-dihydropterin => Dihydropteroate. 6-(Hydroxymethyl)-7,8-dihydropterin + 4-Aminobenzoate <=> Dihydropteroate + H2O (R03066, EC 2.5.1.15). Catalysed by dihydropteroate synthase: folP (QQW98_00485).
(10) From the product of step 8: 6-Hydroxymethyl-7,8-dihydropterin diphosphate => Dihydropteroate. 6-Hydroxymethyl-7,8-dihydropterin diphosphate + 4-Aminobenzoate <=> Diphosphate + Dihydropteroate (R03067, EC 2.5.1.15). Catalysed by dihydropteroate synthase: folP.
(11) Dihydropteroate => Dihydrofolate. ATP + Dihydropteroate + L-Glutamate <=> ADP + Orthophosphate + Dihydrofolate (R02237, EC 6.3.2.12, 6.3.2.17). Catalysed by dihydrofolate synthase / folylpolyglutamate synthase: QQW98_10380.
(12) Dihydrofolate <=> Tetrahydrofolate. Tetrahydrofolate + NAD+ <=> Dihydrofolate + NADH + H+ (R00936, EC 1.5.1.3). Catalysed by dihydrofolate reductase: QQW98_04650. Alternatively: Tetrahydrofolate + NADP+ <=> Dihydrofolate + NADPH + H+ (R00939, EC 1.5.1.3). Catalysed by dihydrofolate reductase: QQW98_04650.

Reaction sequence 2
(1) GTP => (8S)-3',8-Cyclo-7,8-dihydroguanosine 5'-triphosphate. GTP + S-Adenosyl-L-methionine + Reduced acceptor <=> (8S)-3',8-Cyclo-7,8-dihydroguanosine 5'-triphosphate + 5'-Deoxyadenosine + L-Methionine + Acceptor (R09394, EC 4.1.99.22). Catalysed by GTP 3',8-cyclase: moaA (QQW98_00895).
(2) (8S)-3',8-Cyclo-7,8-dihydroguanosine 5'-triphosphate => Precursor Z. (8S)-3',8-Cyclo-7,8-dihydroguanosine 5'-triphosphate + H2O <=> Precursor Z + Diphosphate (R11372, EC 4.6.1.17). Catalysed by cyclic pyranopterin monophosphate synthase: moaC (QQW98_09220).
(3) Precursor Z => Molybdopterin. Precursor Z + 2 Thiocarboxy-[sulfur-carrier protein] <=> Molybdopterin + 2 Sulfur-carrier protein (R09395, EC 2.8.1.12). Catalysed by molybdopterin synthase catalytic subunit: QQW98_00885.
(4) Molybdopterin => Adenylated molybdopterin. ATP + Molybdopterin <=> Diphosphate + Adenylated molybdopterin (R09726, EC 2.7.7.75). Catalysed by molybdopterin adenylyltransferase: moaB (QQW98_09225).
(5) Adenylated molybdopterin => Molybdoenzyme molybdenum cofactor. Adenylated molybdopterin + Molybdate <=> Molybdoenzyme molybdenum cofactor + AMP + H2O (R09735, EC 2.10.1.1). Catalysed by molybdopterin molybdotransferase: QQW98_09215.

Reaction sequence 3 (genes listed for only part of it)
(1) GTP => Formamidopyrimidine nucleoside triphosphate. Reaction R00428 (folE), as in step 1 of reaction sequence 1.
(2) Formamidopyrimidine nucleoside triphosphate => 2,5-Diaminopyrimidine nucleoside triphosphate. Reaction R05046 (folE), as in step 2 of reaction sequence 1.
(3) 2,5-Diaminopyrimidine nucleoside triphosphate => 2,5-Diamino-6-(5'-triphosphoryl-3',4'-trihydroxy-2'-oxopentyl)-amino-4-oxopyrimidine. Reaction R05048 (folE), as in step 3 of reaction sequence 1.
(4) 2,5-Diamino-6-(5'-triphosphoryl-3',4'-trihydroxy-2'-oxopentyl)-amino-4-oxopyrimidine => 7,8-Dihydroneopterin 3'-triphosphate. Reaction R04639 (folE), as in step 4 of reaction sequence 1.
(5) 7,8-Dihydroneopterin 3'-triphosphate => 6-Carboxy-5,6,7,8-tetrahydropterin. Reaction R09959. No gene is listed for this step.
(6) 6-Carboxy-5,6,7,8-tetrahydropterin => 7-Carboxy-7-carbaguanine. 6-Carboxy-5,6,7,8-tetrahydropterin <=> 7-Carboxy-7-carbaguanine + Ammonia (R10002, EC 4.3.99.3). Catalysed by 7-carboxy-7-deazaguanine synthase: QQW98_02650.
(7) 7-Carboxy-7-carbaguanine => 7-Cyano-7-carbaguanine. 2 ATP + Ammonia + 7-Carboxy-7-carbaguanine <=> 2 AMP + 2 Diphosphate + 7-Cyano-7-carbaguanine (R09978, EC 6.3.4.20). Catalysed by 7-cyano-7-deazaguanine synthase: queC (QQW98_04330).
(8) 7-Cyano-7-carbaguanine => 7-Aminomethyl-7-carbaguanine. 7-Aminomethyl-7-carbaguanine + 2 NADP+ <=> 7-Cyano-7-carbaguanine + 2 NADPH + 2 H+ (R07605, EC 1.7.1.13). Catalysed by 7-cyano-7-deazaguanine reductase: queF (QQW98_02070).

Further reactions
GTP => 2,5-Diamino-6-(5-phospho-D-ribosylamino)pyrimidin-4(3H)-one. GTP + 4 H2O <=> Formate + 2,5-Diamino-6-(5-phospho-D-ribosylamino)pyrimidin-4(3H)-one + 2 Orthophosphate (R00425, EC 3.5.4.25). Catalysed by GTP cyclohydrolase II: ribA (QQW98_03885); 3,4-dihydroxy 2-butanone 4-phosphate synthase / GTP cyclohydrolase II: ribB (QQW98_12025).
7,8-Dihydroneopterin => 7,8-Dihydroxanthopterin. 7,8-Dihydroneopterin + Oxygen <=> 7,8-Dihydroxanthopterin + Formate + Glycolaldehyde (R11037, EC 1.13.11.81). Catalysed by 7,8-dihydroneopterin aldolase/epimerase/oxygenase: QQW98_00905.
7,8-Dihydroneopterin <=> 7,8-Dihydromonapterin (R11073, EC 5.1.99.8). Catalysed by 7,8-dihydroneopterin aldolase/epimerase/oxygenase: QQW98_00905.
Dihydrofolate <=> Folate. Dihydrofolate + NAD+ <=> Folate + NADH + H+ (R02235, EC 1.5.1.3). Catalysed by dihydrofolate reductase: QQW98_04650.
Folate => Tetrahydrofolate. Tetrahydrofolate + 2 NAD+ <=> Folate + 2 NADH + 2 H+ (R00937, EC 1.5.1.3). Catalysed by dihydrofolate reductase: QQW98_04650.
Tetrahydrofolate <=> THF-L-glutamate. ATP + Tetrahydrofolate + L-Glutamate <=> ADP + Orthophosphate + THF-L-glutamate (R00942, EC 6.3.2.17). Catalysed by dihydrofolate synthase / folylpolyglutamate synthase: QQW98_10380.
Folate => Tetrahydrofolate. Tetrahydrofolate + 2 NADP+ <=> Folate + 2 NADPH + 2 H+ (R00940, EC 1.5.1.3). Catalysed by dihydrofolate reductase: QQW98_04650.
Dihydrofolate <=> Folate. Dihydrofolate + NADP+ <=> Folate + NADPH + H+ (R02236, EC 1.5.1.3). Catalysed by dihydrofolate reductase: QQW98_04650.
Tetrahydrobiopterin => 4a-Hydroxytetrahydrobiopterin. L-Phenylalanine + Tetrahydrobiopterin + Oxygen <=> L-Tyrosine + 4a-Hydroxytetrahydrobiopterin (R07211, EC 1.14.16.1). Catalysed by phenylalanine-4-hydroxylase: phhA (QQW98_03960).
4a-Hydroxytetrahydrobiopterin => Dihydrobiopterin. 4a-Hydroxytetrahydrobiopterin <=> Dihydrobiopterin + H2O (R04734, EC 4.2.1.96). Catalysed by 4a-hydroxytetrahydrobiopterin dehydratase: QQW98_02275.
7,8-Dihydrobiopterin => Tetrahydrobiopterin. Tetrahydrobiopterin + NADP+ <=> 7,8-Dihydrobiopterin + NADPH + H+ (R11765, EC 1.5.1.3). Catalysed by dihydrofolate reductase: QQW98_04650.
Molybdoenzyme molybdenum cofactor => Cytidylyl molybdenum cofactor. Molybdoenzyme molybdenum cofactor + CTP <=> Cytidylyl molybdenum cofactor + Diphosphate (R11582, EC 2.7.7.76). Catalysed by molybdenum cofactor cytidylyltransferase: QQW98_07650.
Chorismate => 4-Amino-4-deoxychorismate. Chorismate + L-Glutamine <=> 4-Amino-4-deoxychorismate + L-Glutamate (R01716, EC 2.6.1.85). Catalysed by para-aminobenzoate synthetase / 4-amino-4-deoxychorismate lyase: pabB (QQW98_03855).
4-Amino-4-deoxychorismate => 4-Aminobenzoate. 4-Amino-4-deoxychorismate <=> 4-Aminobenzoate + Pyruvate (R05553, EC 4.1.3.38). Catalysed by para-aminobenzoate synthetase / 4-amino-4-deoxychorismate lyase: pabB.
THF-polyglutamate <=> THF-polyglutamate. ATP + THF-polyglutamate(n) + L-Glutamate <=> ADP + Orthophosphate + THF-polyglutamate(n+1) (R04241, EC 6.3.2.17). Catalysed by dihydrofolate synthase / folylpolyglutamate synthase: QQW98_10380.

Name of this pathway: Folate biosynthesis - Pseudoblastomonas flavescens
KEGG pathway aflv00790
Class: Metabolism > Metabolism of cofactors and vitamins

Modules complete in this genome
Tetrahydrofolate biosynthesis, GTP => THF (M00126)
Molybdenum cofactor biosynthesis, GTP => molybdenum cofactor (M00880)
